A KEGG organism pathway
Organism: Escherichia coli BL21(DE3) (Prokaryotes > Bacteria > Enterobacteria > Escherichia)
The steps and any description are KEGG's general ones. This genome's genes are matched to them by orthology.

Reactions
* Cyclohexane-1-carboxylate => trans-4-Hydroxycyclohexanecarboxylate. Cyclohexane-1-carboxylate + 2 Reduced ferredoxin + Oxygen + 2 H+ <=> trans-4-Hydroxycyclohexanecarboxylate + 2 Oxidized ferredoxin + H2O (R13327, EC 1.14.15.40). Catalysed by 3-phenylpropionate/trans-cinnamate dioxygenase ferredoxin reductase component: hcaD (B21_02398); ferredoxin, 2Fe-2S: fdx (B21_02381).
* 2-Hydroxy-2,4-pentadienoate => 4-Hydroxy-2-oxopentanoate. 2-Hydroxy-2,4-pentadienoate + H2O <=> 4-Hydroxy-2-oxopentanoate (R02601, EC 4.2.1.80). Catalysed by 2-keto-4-pentenoate hydratase: mhpD (B21_00308).
* 4-Hydroxy-2-oxopentanoate => Acetaldehyde + Pyruvate. Acetaldehyde + Pyruvate <=> 4-Hydroxy-2-oxopentanoate (R00750, EC 4.1.3.39). Catalysed by 4-hydroxy 2-oxovalerate aldolase: mhpE (B21_00310).
* Acetaldehyde <=> Acetyl-CoA. Acetaldehyde + CoA + NAD+ <=> Acetyl-CoA + NADH + H+ (R00228, EC 1.2.1.10). Catalysed by acetaldehyde dehydrogenase: mhpF (B21_00309).
* 2-Hydroxymuconate <=> gamma-Oxalocrotonate (R03966, EC 5.3.2.6). Catalysed by 4-oxalocrotonate tautomerase: pptA (B21_01431).
* 3-Oxoadipyl-CoA => Succinyl-CoA + Acetyl-CoA. Succinyl-CoA + Acetyl-CoA <=> CoA + 3-Oxoadipyl-CoA (R00829, EC 2.3.1.16). Catalysed by acetyl-CoA acyltransferase: fadI (B21_02227), fadA (B21_03685).
* 3-Hydroxypimeloyl-CoA => 3-Oxopimeloyl-CoA. 3-Hydroxypimeloyl-CoA + NAD+ <=> 3-Oxopimeloyl-CoA + NADH + H+ (R05305, EC 1.1.1.35). Catalysed by 3-hydroxyacyl-CoA dehydrogenase / enoyl-CoA hydratase / 3-hydroxybutyryl-CoA epimerase: fadJ (B21_02226); 3-hydroxyacyl-CoA dehydrogenase / enoyl-CoA hydratase / 3-hydroxybutyryl-CoA epimerase / enoyl-CoA isomerase: fadB (B21_03686).
* 3-Oxopimeloyl-CoA => Glutaryl-CoA. 3-Oxopimeloyl-CoA + CoA <=> Glutaryl-CoA + Acetyl-CoA (R05586, EC 2.3.1.16). Catalysed by acetyl-CoA acyltransferase: fadI, fadA.
* Crotonoyl-CoA => (S)-3-Hydroxybutanoyl-CoA. (S)-3-Hydroxybutanoyl-CoA <=> Crotonoyl-CoA + H2O (R03026, EC 4.2.1.17). Catalysed by 3-hydroxyacyl-CoA dehydrogenase / enoyl-CoA hydratase / 3-hydroxybutyryl-CoA epimerase: fadJ; 3-hydroxyacyl-CoA dehydrogenase / enoyl-CoA hydratase / 3-hydroxybutyryl-CoA epimerase / enoyl-CoA isomerase: fadB.
* Acetoacetyl-CoA => Acetyl-CoA. 2 Acetyl-CoA <=> CoA + Acetoacetyl-CoA (R00238, EC 2.3.1.16, 2.3.1.9). Catalysed by acetyl-CoA C-acetyltransferase: atoB (B21_02110), yqeF (B21_02655); acetyl-CoA acyltransferase: fadI, fadA.

Compounds on the reference map, across all species
Pyruvate; Acetyl-CoA; Oxaloacetate; Acetaldehyde; Catechol; Succinyl-CoA; Phenol; 4-Hydroxybenzoate; Benzoate; 2,3-Dihydroxybenzoate; 3,4-Dihydroxybenzoate; Acetoacetyl-CoA; Benzoyl-CoA; Glutaryl-CoA; Hydroquinone; 3-Hydroxybenzoate; 2-Hydroxy-2,4-pentadienoate; 2,5-Dihydroxybenzoate; 2-Hydroxymuconate semialdehyde; 3-Oxoadipate; Crotonoyl-CoA; Pimeloyl-CoA; (S)-3-Hydroxybutanoyl-CoA; 3-Carboxy-cis,cis-muconate; 2-Carboxy-2,5-dihydro-5-oxofuran-2-acetate; Benzene; Resorcinol; 2-Maleylacetate; 3-Oxoadipyl-CoA; Glutaconyl-1-CoA; cis,cis-Muconate; 2-Hydroxymuconate; 4-Methoxybenzoate; Benzene-1,2,4-triol; 4-Hydroxybenzoyl-CoA; gamma-Oxalocrotonate; 2-Oxo-2,3-dihydrofuran-5-acetate; 4-Hydroxy-2-oxopentanoate; 2-Pyrone-4,6-dicarboxylate; 3-Hydroxy-cis,cis-muconate; 4-Oxocyclohexanecarboxylate; cis-1,2-Dihydrobenzene-1,2-diol; 4-Carboxy-4-hydroxy-2-oxoadipate; (1E,3E)-4-Hydroxybuta-1,3-diene-1,2,4-tricarboxylate; trans-4-Hydroxycyclohexanecarboxylate; (1E)-4-Oxobut-1-ene-1,2,4-tricarboxylate; 3-Carboxy-2-hydroxymuconate semialdehyde; 4-Carboxy-2-hydroxymuconate semialdehyde; 3-Carboxy-2,5-dihydro-5-oxofuran-2-acetate; 2-Hydroxy-2-hydropyrone-4,6-dicarboxylate; Parapyruvate; 4-Methylene-2-oxoglutarate; (1R,6S)-1,6-Dihydroxycyclohexa-2,4-diene-1-carboxylate; Cyclohexa-1,5-diene-1-carbonyl-CoA; 2-Aminobenzenesulfonate; 3-Sulfocatechol; 3-Hydroxypimeloyl-CoA; 3-Oxopimeloyl-CoA; 6-Carboxyhex-2-enoyl-CoA; 6-Hydroxycyclohex-1-ene-1-carbonyl-CoA; Cyclohexa-2,5-diene-1-carbonyl-CoA; Cyclohexa-1,4-diene-1-carbonyl-CoA; Cyclohex-1-ene-1-carbonyl-CoA; 2-Hydroxycyclohexane-1-carbonyl-CoA; 2-Oxocyclohexane-1-carbonyl-CoA; 6-Oxocyclohex-1-ene-1-carbonyl-CoA; Cyclohexane-1-carboxylate; Cyclohexane-1-carbonyl-CoA; 5-Carboxy-2-pentenoyl-CoA; (S)-5-Oxo-2,5-dihydrofuran-2-acetate; 3,4-Didehydroadipyl-CoA; 3,4-Didehydroadipyl-CoA semialdehyde; 2,3-Epoxy-2,3-dihydrobenzoyl-CoA; 2,6-Dihydroxybenzoate; cis-4-Hydroxycyclohexane-1-carboxylate; 4-Oxocyclohex-2-ene-1-carboxylate; 4-Oxocyclohex-2,5-dienecarboxylate

Name of this pathway: Benzoate degradation - Escherichia coli BL21(DE3)
KEGG pathway ebe00362
Class: Metabolism > Xenobiotics biodegradation and metabolism

Related pathways
* Glycolysis / Gluconeogenesis; Citrate cycle (TCA cycle); Tyrosine metabolism; Phenylalanine metabolism; Chlorocyclohexane and chlorobenzene degradation; Aminobenzoate degradation; Folate biosynthesis
